MapMan bin: Protein homeostasis > ubiquitin-proteasome system > ubiquitin-fold protein conjugation > ubiquitin conjugation (ubiquitylation) > ubiquitin-ligase E3 activities > RBR-type E3 ligase activities
Species: Solanum lycopersicum
Database: MapMan bin assignment (PLAZA 5.0)
Identifier: 19.2.2.1.4.4
Parent bin: Protein homeostasis > ubiquitin-proteasome system > ubiquitin-fold protein conjugation > ubiquitin conjugation (ubiquitylation) > ubiquitin-ligase E3 activities
Child terms with annotated genes: Protein homeostasis > ubiquitin-proteasome system > ubiquitin-fold protein conjugation > ubiquitin conjugation (ubiquitylation) > ubiquitin-ligase E3 activities > RBR-type E3 ligase activities > E3 ubiquitin ligase (RBR-Ariadne) (6); Protein homeostasis > ubiquitin-proteasome system > ubiquitin-fold protein conjugation > ubiquitin conjugation (ubiquitylation) > ubiquitin-ligase E3 activities > RBR-type E3 ligase activities > E3 ubiquitin ligase (ARA54) (1); Protein homeostasis > ubiquitin-proteasome system > ubiquitin-fold protein conjugation > ubiquitin conjugation (ubiquitylation) > ubiquitin-ligase E3 activities > RBR-type E3 ligase activities > E3 ubiquitin ligase (RBR-Helicase) (2); Protein homeostasis > ubiquitin-proteasome system > ubiquitin-fold protein conjugation > ubiquitin conjugation (ubiquitylation) > ubiquitin-ligase E3 activities > RBR-type E3 ligase activities > plant-specific E3 ubiquitin ligase (RSL/RFA) (9)

Protein homeostasis > ubiquitin-proteasome system > ubiquitin-fold protein conjugation > ubiquitin conjugation (ubiquitylation) > ubiquitin-ligase E3 activities > RBR-type E3 ligase activities > E3 ubiquitin ligase (RBR-Ariadne) (6):
- LOC101245941 (probable E3 ubiquitin-protein ligase ARI2)
- LOC101248534 (probable E3 ubiquitin-protein ligase ARI8)
- LOC101250704 (probable E3 ubiquitin-protein ligase ARI7)
- LOC101261665 (probable E3 ubiquitin-protein ligase ARI2)
- LOC101268459 (probable E3 ubiquitin-protein ligase ARI2)
- Solyc01g005650.3

Protein homeostasis > ubiquitin-proteasome system > ubiquitin-fold protein conjugation > ubiquitin conjugation (ubiquitylation) > ubiquitin-ligase E3 activities > RBR-type E3 ligase activities > E3 ubiquitin ligase (ARA54) (1):
- LOC101263135 (uncharacterized LOC101263135)

Protein homeostasis > ubiquitin-proteasome system > ubiquitin-fold protein conjugation > ubiquitin conjugation (ubiquitylation) > ubiquitin-ligase E3 activities > RBR-type E3 ligase activities > E3 ubiquitin ligase (RBR-Helicase) (2):
LOC101247309, LOC101260893

Protein homeostasis > ubiquitin-proteasome system > ubiquitin-fold protein conjugation > ubiquitin conjugation (ubiquitylation) > ubiquitin-ligase E3 activities > RBR-type E3 ligase activities > plant-specific E3 ubiquitin ligase (RSL/RFA) (9):
- LOC101243987 (E3 ubiquitin-protein ligase RSL1-like)
- LOC101246290 (uncharacterized LOC101246290)
- LOC101249062 (E3 ubiquitin-protein ligase RSL1-like)
- LOC101249984 (E3 ubiquitin-protein ligase RSL1)
- LOC101250202 (E3 ubiquitin-protein ligase RSL1)
- LOC101251588 (E3 ubiquitin-protein ligase RSL1-like)
- LOC101265447 (E3 ubiquitin-protein ligase RSL1-like)
- LOC101267277 (E3 ubiquitin-protein ligase RSL1-like)
- Solyc03g005970.4
